Exchange and demand reactions in Pontibacillus halophilus JSM 076056 DSM 19796
Subsystem of EMBL GEMs Pontibacillus halophilus JSM 076056 DSM 19796, a genome-scale metabolic model of Pontibacillus halophilus JSM 076056 DSM 19796. It holds 140 reactions.

Boundary reactions, extracellular space, both ways: D-Glucose; H2O; 2-Dehydro-D-gluconate; H+; 2-Phosphoglycolate; L-Leucine; 3-Methylbutanoic acid; L-alanine-D-glutamate-meso-2,6-diaminoheptanedioate; 4-Hydroxybenzaldehyde; L-Alanine; Chloride; L-alanine-D-glutamate-meso-2,6-diaminoheptanedioate-D-alanine; Dextrin; L-Arabinose; L Arabinitol; Acetoacetate; Acetaldehyde; Choline; Phosphate; Riboflavin; Adenosine; Ammonium; L-Malate; D-Alanyl-D-alanine; L-Cysteine; D-Alanine; L-Glutamine; Glycine; L-Arginine; Cys-Gly; Maltose; Maltotriose; N-Acetyl-D-glucosamine(anhydrous)N-Acetylmuramic acid; D Arabinose; Fe3+; L-Lysine; L-Aspartate; Potassium; L-Proline; Cellobiose; Butanesulfonate; Butyrate (n-C4:0); Benzaldehyde; Benzoate; Calcium; 1,5-Diaminopentane; Magnesium; Mn2+; Co2+; Zinc; Succinate; Formate; CO2; L-Carnitine; Cu2+; Cu+; O2; L-Glutamate; Cytidine; Diacetyl; Deoxyadenosine; Decanoate (n-C10:0); Deoxycytidine; D-Lactate; Deoxyribose; D-Serine; Deoxyuridine; Ethanolamine; Fe2+; D-Fructose; Fumarate; Reduced glutathione; D-Gluconate; Glycerol 3-phosphate; Glycine betaine; Glycolate; Glycerol; Oxidized glutathione; Hydrogen peroxide; Guanine; Hydrogen sulfide; Protoheme; Hexanesulfonate; 4-Hydroxyphenylacetate; Hypoxanthine; Taurine; L-Isoleucine; Myo-Inositol; Lactose; L-alanine-L-glutamate; L-Lactate; Maltoheptaose; Two linked disacharide pentapeptide murein units (uncrosslinked, middle of chain); Two disacharide linked murein units, pentapeptide crosslinked tetrapeptide (A2pm->D-ala) (middle of chain); Two disacharide linked murein units, pentapeptide corsslinked tripeptide (A2pm->A2pm) (middle of chain); Three linked disacharide pentapeptide murein units (uncrosslinked, middle of chain); Three disacharide linked murein units (pentapeptide crosslinked tetrapeptide (A2pm->D-ala) tetrapeptide corsslinked tetrapeptide (A2pm->D-ala)) (middle of chain); Two disacharide linked murein units, tetrapeptide corsslinked tetrapeptide (A2pm->D-ala) (middle of chain); Three disacharide linked murein units (tetrapeptide crosslinked tetrapeptide (A2pm->D-ala) & tetrapeptide corsslinked tetrapeptide (A2pm->D-ala)) (middle of chain); Two linked disacharide pentapeptide and tetrapeptide murein units (uncrosslinked, middle of chain); Two linked disacharide tetrapeptide murein units (uncrosslinked, middle of chain); Two linked disacharide tetrapeptide and tripeptide murein units (uncrosslinked, middle of chain); Two linked disacharide pentapeptide and tripeptide murein units (uncrosslinked, middle of chain); Melibiose; L-Methionine; L Methionine S oxide; Molybdate; Undecaprenyl-diphospho-N-acetylmuramoyl-(N-acetylglucosamine)-L-ala-D-glu-meso-2,6-diaminopimeloyl-D-ala-D-ala; Undecaprenyl diphosphate; Nitrate; Nitric oxide; Uridine; Octanoate (n-C8:0); Phenylacetic acid; (R)-Pantothenate; Propionate (n-C3:0); L-Prolinylglycine; Pullulan (n=1200 repeat units, alpha-1,4 and alph-1,6 bounds); Sulfate; Urate; L-Tryptophan; L-Valine; Raffinose; Ribitol; Spermidine; Urea; D-Ribose; Sulfite; Sulfur; Sucrose; Thiamin; Thymidine; Trehalose; Thiosulfate; Trithionate; Uracil; Xanthine; D-Xylose.
Boundary reactions, cytosol, leaves the system: Bis-molybdopterin guanine dinucleotide; (2R,4S)-2-methyl-2,3,3,4-tetrahydroxytetrahydrofuran.